Organism: Corynebacterium gallinarum. Proteins placed by automatic annotation (unreviewed entries).

Sub-pathway: IMP from hypoxanthine
Step 1 of 1: hypoxanthine phosphoribosyltransferase (EC 2.4.2.8). Genes: hpt (H9627_07095, A0A8I0HE40)
  IMP + diphosphate = hypoxanthine + 5-phospho-alpha-D-ribose 1-diphosphate [RHEA:17973]
  GMP + diphosphate = guanine + 5-phospho-alpha-D-ribose 1-diphosphate [RHEA:25424]

Pathway: IMP biosynthesis via salvage pathway (purine metabolism) in Corynebacterium gallinarum.
